Organism: Medioppia subpectinata. Proteins placed by automatic annotation (unreviewed entries).

Sub-pathway: acetoacetyl-CoA from succinyl-CoA
Step 1 of 1: 3-oxoacid CoA-transferase (EC 2.8.3.5). Genes: OSB1V03_LOCUS6448 (A0A7R9KMV6)
  a 3-oxo acid + succinyl-CoA = a 3-oxoacyl-CoA + succinate [RHEA:24564]

Pathway: succinyl-CoA degradation (ketone metabolism) in Medioppia subpectinata.
